Cell division > DNA replication > preinitiation > MCM replicative DNA helicase complex > component MCM2
Zea mays, MapMan bin assignment (MapMan store resource 537)

Identifier: 13.1.1.2.1
Parent bin: Cell division > DNA replication > preinitiation > MCM replicative DNA helicase complex

Genes assigned to this bin (1):
- LOC100501077 (uncharacterized LOC100501077)
